Organism: Nonlabens spongiae. Proteins placed by automatic annotation (unreviewed entries).

Sub-pathway: L-alanine and anthranilate from L-kynurenine
Step 1 of 1: kynureninase (EC 3.7.1.3). Genes: kynU (BST97_14465, A0A1W6MNE8)
  3-hydroxy-L-kynurenine + H2O = 3-hydroxyanthranilate + L-alanine + H(+) [RHEA:25143]
  L-kynurenine + H2O = anthranilate + L-alanine + H(+) [RHEA:16813]

Pathway: L-kynurenine degradation (amino-acid degradation) in Nonlabens spongiae.
